# Ubiquinone and other terpenoid-quinone biosynthesis - Tabrizicola piscis
KEGG pathway taw00130
Organism: Tabrizicola piscis (Prokaryotes > Bacteria > Alphaproteobacteria > Tabrizicola)
Projected from a reference pathway through KEGG orthologs, so not all of it need apply to this organism.
Class: Metabolism > Metabolism of cofactors and vitamins

Ubiquinone (UQ), also called coenzyme Q, and plastoquinone (PQ) are electron carriers in oxidative phosphorylation and photosynthesis, respectively. The quinoid nucleus of ubiquinone is derived from the shikimate pathway; 4-hydroxybenzoate is directly formed from chorismate in bacteria, while it can be formed from either chorismate or tyrosine in yeast. The following biosynthesis of terpenoid moiety involves reactions of prenylation, decarboxylation, and three hydroxylations alternating with three methylations. The order of these reactions are somewhat different between bacteria and yeast. Phylloquinone (vitamin K1), menaquinone (vitamin K2), and tocopherol (vitamin E) are fat-soluble vitamins. Phylloquinone is a compound present in all photosynthetic plants serving as a cofactor for photosystem I-mediated electron transport. Menaquinone is an obligatory component of the electron-transfer pathway in bacteria.

Ubiquinone biosynthesis, prokaryotes, chorismate (+ polyprenyl-PP) => ubiquinol (module M00117, partly present):
(1) Chorismate <=> 4-Hydroxybenzoate. Reaction R01302. No gene is listed for this step.
(2) 4-Hydroxybenzoate + all-trans-Polyprenyl diphosphate => 4-Hydroxy-3-polyprenylbenzoate. all-trans-Polyprenyl diphosphate + 4-Hydroxybenzoate <=> 4-Hydroxy-3-polyprenylbenzoate + Diphosphate (R05000, EC 2.5.1.39). Catalysed by 4-hydroxybenzoate polyprenyltransferase: EI545_14455.
(3) 4-Hydroxy-3-polyprenylbenzoate => 2-Polyprenylphenol. Reaction R04985. No gene is listed for this step.
(4) 2-Polyprenylphenol => 2-Polyprenyl-6-hydroxyphenol. Reaction R08768. No gene is listed for this step.
(5) 2-Polyprenyl-6-hydroxyphenol => 2-Polyprenyl-6-methoxyphenol. 2-Polyprenyl-6-hydroxyphenol + S-Adenosyl-L-methionine <=> 2-Polyprenyl-6-methoxyphenol + S-Adenosyl-L-homocysteine (R08769, EC 2.1.1.222). Catalysed by 2-polyprenyl-6-hydroxyphenyl methylase / 3-demethylubiquinone-9 3-methyltransferase: ubiG (EI545_10225).
(6) 2-Polyprenyl-6-methoxyphenol => 2-Methoxy-6-all-trans-polyprenyl-1,4-benzoquinol. 2-Polyprenyl-6-methoxyphenol + Oxygen <=> 2-Methoxy-6-all-trans-polyprenyl-1,4-benzoquinol + H2O (R12658, EC 1.14.13.-). Catalysed by 2-octaprenyl-6-methoxyphenol hydroxylase: EI545_09965.
(7) 2-Methoxy-6-all-trans-polyprenyl-1,4-benzoquinol => 5-Methoxy-2-methyl-3-(all-trans-polyprenyl)benzene-1,4-diol. S-Adenosyl-L-methionine + 2-Methoxy-6-all-trans-polyprenyl-1,4-benzoquinol <=> S-Adenosyl-L-homocysteine + 5-Methoxy-2-methyl-3-(all-trans-polyprenyl)benzene-1,4-diol (R09737, EC 2.1.1.201). Catalysed by demethylmenaquinone methyltransferase / 2-methoxy-6-polyprenyl-1,4-benzoquinol methylase: ubiE (EI545_11835).
(8) 5-Methoxy-2-methyl-3-(all-trans-polyprenyl)benzene-1,4-diol => 3-Demethylubiquinol. Reaction R12067. No gene is listed for this step.
(9) 3-Demethylubiquinol => Ubiquinol. S-Adenosyl-L-methionine + 3-Demethylubiquinol <=> S-Adenosyl-L-homocysteine + Ubiquinol (R12657, EC 2.1.1.64). Catalysed by 2-polyprenyl-6-hydroxyphenyl methylase / 3-demethylubiquinone-9 3-methyltransferase: ubiG.

Further reactions:
* Demethylmenaquinol => Menaquinol. Demethylmenaquinol + S-Adenosyl-L-methionine <=> Menaquinol + S-Adenosyl-L-homocysteine (R09736, EC 2.1.1.163). Catalysed by demethylmenaquinone methyltransferase / 2-methoxy-6-polyprenyl-1,4-benzoquinol methylase: ubiE.
* Phylloquinone => Phylloquinol. Phylloquinone + NADH + H+ <=> Phylloquinol + NAD+ (R03816, EC 1.6.5.2). Catalysed by NAD(P)H dehydrogenase (quinone): EI545_16065.
* Menaquinone => Menaquinol. Menaquinone + H+ + NADH <=> Menaquinol + NAD+ (R02964, EC 1.6.5.2). Catalysed by NAD(P)H dehydrogenase (quinone): EI545_16065.
* 4-Hydroxybenzoyl-CoA => 4-Hydroxybenzoate. 4-Hydroxybenzoyl-CoA + H2O <=> 4-Hydroxybenzoate + CoA (R01301, EC 3.1.2.23). Catalysed by 4-hydroxybenzoyl-CoA thioesterase: EI545_11350, EI545_11460.
* 2-Polyprenyl-6-methoxyphenol + Oxygen <=> 2-Polyprenyl-6-methoxy-1,4-benzoquinone + H2O (R08773, EC 1.14.13.-). Catalysed by 2-octaprenyl-6-methoxyphenol hydroxylase: EI545_09965.
* 2-Polyprenyl-6-methoxy-1,4-benzoquinone + S-Adenosyl-L-methionine <=> 2-Polyprenyl-3-methyl-6-methoxy-1,4-benzoquinone + S-Adenosyl-L-homocysteine (R08774). Catalysed by demethylmenaquinone methyltransferase / 2-methoxy-6-polyprenyl-1,4-benzoquinol methylase: ubiE.

Other genes on the map:
* EI545_12845: flavodoxin family protein
* EI545_18615: flavodoxin family protein
* EI545_18620: flavodoxin family protein
